# GINS4
Organism: Homo sapiens

Predicted complexes listed under this subunit:
WDHD1, GINS4 [hu.MAP]
GINS4, CLSPN [hu.MAP3]
GINS1, GINS4, GINS2 [hu.MAP2]
GINS4, TIPIN, CLSPN [hu.MAP3]
GINS4, TIPIN, TIMELESS [hu.MAP]
GINS4, GINS3, TIPIN, TIMELESS [hu.MAP2]
GINS1, GINS4, GINS3, RANBP3, NRBP1, GINS2 [hu.MAP2]
GINS1, GINS4, GINS3, TIPIN, TIMELESS, GINS2 [hu.MAP]
ZPR1, GINS1, NEU4, GINS4, GINS3, TIPIN, GINS2 [hu.MAP2]